MapMan bin: Photosynthesis > photophosphorylation > chlororespiration > NADH dehydrogenase-like (NDH) complex > assembly and maintenance > Cpn60 chaperonin heterodimer > subunit beta
Species: Tripterygium wilfordii
Database: MapMan bin assignment (PLAZA 5.0)
Identifier: 1.1.8.1.6.2.2
Parent bin: Photosynthesis > photophosphorylation > chlororespiration > NADH dehydrogenase-like (NDH) complex > assembly and maintenance > Cpn60 chaperonin heterodimer

Genes assigned to this bin (4):
TWI32G0362 TWI34G1642 TWI60G0468 TWI79G0284
